A KEGG organism pathway
Organism: Fischerella sp. NIES-3754 (Prokaryotes > Bacteria > Cyanobacteriota > Fischerella)
Derived from the reference map by orthology, which does not show that the pathway is active here.

Genes:
  FIS3754_02090: ribonuclease E and G [K08300; EC 3.1.26.12]
  FIS3754_19930: enolase [K01689; EC 4.2.1.11]
  FIS3754_35820: polynucleotide phosphorylase/polyadenylase [K00962; EC 2.7.7.8]
  FIS3754_39310: 3'-5' exoribonuclease, VacB and RNase II [K12573; EC 3.1.13.1]
  FIS3754_21870: ATP-dependent RNA helicase [K05592; EC 5.6.2.7]
  FIS3754_38190: ATP-dependent DNA helicase [K03654; EC 5.6.2.4]
  FIS3754_47260: ATP-dependent DNA helicase RecQ [K03654; EC 5.6.2.4]
  FIS3754_13660: hypothetical protein [K12574; EC 3.1.-.-]
  FIS3754_16590: molecular chaperone DnaK [K04043]
  FIS3754_20430: chaperone protein DnaK [K04043]
  FIS3754_35330: chaperone protein DnaK [K04043]
  FIS3754_36220: chaperone protein DnaK [K04043]
  FIS3754_44760: molecular chaperone DnaK [K04043]
  FIS3754_06810: chaperonin GroEL [K04077; EC 5.6.1.7]
  FIS3754_13880: chaperonin GroEL [K04077; EC 5.6.1.7]
  FIS3754_16420: 60kD chaperonin 1 [K04077; EC 5.6.1.7]
  FIS3754_49900: hypothetical protein [K03666]
  FIS3754_35670: polyphosphate kinase [K00937; EC 2.7.4.1]
  FIS3754_48640: polyphosphate kinase [K00937; EC 2.7.4.1]

The pathway described above: RNA degradation - Fischerella sp. NIES-3754
KEGG pathway fis03018
Class: Genetic Information Processing > Folding, sorting and degradation
